Selenocysteinyl-tRNA(Sec) biosynthesis in Endocarpon pusillum

Class: Aminoacyl-tRNA biosynthesis. Proteins placed by automatic annotation (unreviewed entries).

Other members. Genes: GJ744_009467 (A0A8H7AFJ5), GJ744_004858 (A0A8H7ALL1)
